2591848.3 (emmamglass/ProbioticsAndWomensHealth): Glyoxylate and dicarboxylate metabolism
Organism: Tsukamurella sputi
17 reactions and 39 genes.
The model file names no subsystems; reactions are grouped by the subsystem or pathway that their identifiers have in BiGG, VMH, KEGG or MetaCyc, so a group may be only a fragment of its pathway.
Identifiers like cgy:CGLY_10085 are KEGG genes, often of other species, which seem to stand in for this genome's matching genes.

1. Phosphoglycolate Phosphatase, Glyoxysomal, EC 3.1.3.18
   2-Phosphoglycolate + H2O → Phosphate + Glycolate  (cytosol)
   Genes: cgy:CGLY_10085 or tsm:ASU32_13390

2. (S)-2-Hydroxy-Acid Oxidase, EC 1.1.3.15
   Glycolate + O2 → H2O2 + Glyoxalate  (cytosol)
   Genes: ftc:DA46_2021 or tsm:ASU32_01555

3. Glyoxylate Reductase (Nadp+), EC 1.1.1.26, 1.1.1.79
   NADP + Glycolate ⇌ NADPH + Glyoxalate + H+  (cytosol)
   Genes: plap:EAO79_03370 or are:AL755_14445

4. ICL, EC 4.1.3.1
   D-threo-Isocitric acid ⇌ Succinate + Glyoxalate  (cytosol)
   Genes: tsm:ASU32_20935

5. 2-Keto-4-Hydroxyglutaric Aldolase, EC 4.1.3.16, 4.1.3.42
   4-Hydroxy-2-oxoglutarate ⇌ Pyruvate + Glyoxalate  (cytosol)
   Genes: tsm:ASU32_17120 or gph:GEMMAAP_05215

6. Glyoxylate Carboxy-Lyase (Dimerizing; Tartronate-Semialdehyde-Forming), EC 4.1.1.47
   2 Glyoxalate + H+ ⇌ Tartronate semialdehyde + CO2  (cytosol)
   Genes: tsm:ASU32_07260

7. Hydroxypyruvate Aldose-Ketose-Isomerase, EC 5.3.1.22
   Hydroxypyruvate ⇌ Tartronate semialdehyde  (cytosol)
   Genes: nga:Ngar_c07090 or strc:AA958_28365 or tsm:ASU32_07270

8. (R)-Glycerate:NADP+ oxidoreductase, EC 1.1.1.60
   NADP + Glycerate ⇌ NADPH + H+ + Tartronate semialdehyde  (cytosol)
   Genes: tsm:ASU32_07265 or moy:CVS54_01209

9. 2-Hydroxy-3-Oxopropionate Reductase, EC 1.1.1.60
   NAD + Glycerate ⇌ NADH + H+ + Tartronate semialdehyde  (cytosol)
   Genes: tsm:ASU32_07265 or moy:CVS54_01209

10. (2S)-ethylmalonyl-CoA epimerase, EC 5.1.99.1
   Ethylmalonyl-CoA ⇌ (2R)-ethylmalonyl-CoA  (cytosol)
   Genes: cni:Calni_1046 or tsm:ASU32_07135

11. (R)-3-Hydroxybutanoyl-CoA:NADP+ oxidoreductase, EC 1.1.1.36
   (R)-3-Hydroxybutanoyl-CoA + NADP ⇌ NADPH + H+ + Acetoacetyl-CoA  (cytosol)
   Genes: fau:Fraau_0742

12. CAT, EC 1.11.1.21, 1.11.1.6
   2 H2O2 → 2 H2O + O2  (cytosol)
   Genes: rsa:RSal33209_0845 or tsm:ASU32_16495

13. Oxalate Decarboxylase, EC 4.1.1.2
   Oxalate + H+ → CO2 + Formate  (cytosol)
   Genes: vpi:BW732_06390 or rpt:Rpal_1526

14. Nad+ Oxidoreductase, EC 1.17.1.9, 1.2.1.2
   NAD + Formate → NADH + CO2  (cytosol)
   Genes: atu:Atu1548 or tsm:ASU32_05475 or brn:D1F64_18555

15. Formyltetrahydrofolate Hydrolase, EC 3.5.1.10
   H2O + 10-Formyltetrahydrofolate ⇌ Formate + H+ + Tetrahydrofolate  (cytosol)
   Genes: tsm:ASU32_20860

16. Aminomethyltransferase, EC 1.4.4.2, 1.8.1.4, 2.1.2.10
   NAD + Glycine + Tetrahydrofolate ⇌ 5-10-Methylenetetrahydrofolate + NADH + CO2 + NH3  (cytosol)
   Genes: emar:D1013_12920 or msd:MYSTI_06963 or pri:PRIO_4956 or tsm:ASU32_14905 or tpr:Tpau_3674 or tsm:ASU32_12705 or gbe:GbCGDNIH1_1824 or tsm:ASU32_12675 or pau:PA14_35490 or cthm:CFE_2278 or mdx:BTO20_29355

17. (3R)-3-Hydroxybutanoyl-CoA hydro-lyase, EC 4.2.1.55
   (R)-3-Hydroxybutanoyl-CoA ⇌ H2O + Crotonyl-CoA  (cytosol)
   Genes: bsol:FSW04_11415 or dwd:DSCW_55620